Biotin biosynthesis in Helicobacter enhydrae

Class: Cofactor biosynthesis. Proteins placed by automatic annotation (unreviewed entries).

Sub-pathway: 7,8-diaminononanoate from 8-amino-7-oxononanoate (SAM route)
Step 1 of 1: adenosylmethionine--8-amino-7-oxononanoate transaminase (EC 2.6.1.62). Genes: bioA (BBW65_06265, A0A1B1U6K6)
  (8S)-8-amino-7-oxononanoate + S-adenosyl-L-methionine = S-adenosyl-4-methylsulfanyl-2-oxobutanoate + (7R,8S)-7,8-diammoniononanoate [RHEA:16861]

Sub-pathway: biotin from 7,8-diaminononanoate
Step 1 of 2: dethiobiotin synthase (EC 6.3.3.3). Genes: bioD (BBW65_01570, A0A1B1U491)
  (7R,8S)-7,8-diammoniononanoate + CO2 + ATP = (4R,5S)-dethiobiotin + ADP + phosphate + 3 H(+) [RHEA:15805]
  (7R,8S)-8-amino-7-(carboxyamino)nonanoate + ATP = (4R,5S)-dethiobiotin + ADP + phosphate + H(+) [RHEA:63684]
Step 2 of 2: biotin synthase (EC 2.8.1.6). Genes: bioB (BBW65_01330, A0A1B1U465)
  (4R,5S)-dethiobiotin + (sulfur carrier)-SH + 2 reduced [2Fe-2S]-[ferredoxin] + 2 S-adenosyl-L-methionine = (sulfur carrier)-H + biotin + 2 5'-deoxyadenosine + 2 L-methionine + 2 oxidized [2Fe-2S]-[ferredoxin] [RHEA:22060]
